Tyrosine metabolism - Qipengyuania citrea
KEGG pathway qci00350
Organism: Qipengyuania citrea (Prokaryotes > Bacteria > Alphaproteobacteria > Qipengyuania)
Derived from the reference map by orthology, which does not show that the pathway is active here.
Class: Metabolism > Amino acid metabolism

Tyrosine degradation, tyrosine => homogentisate (module M00044, partly present):
1. L-Tyrosine <=> 3-(4-Hydroxyphenyl)pyruvate. L-Tyrosine + 2-Oxoglutarate <=> 3-(4-Hydroxyphenyl)pyruvate + L-Glutamate (R00734, EC 2.6.1.57, 2.6.1.9). Catalysed by histidinol-phosphate aminotransferase: NCF85_00310; aromatic-amino-acid transaminase: NCF85_10870.
2. 3-(4-Hydroxyphenyl)pyruvate => Homogentisate. 3-(4-Hydroxyphenyl)pyruvate + Oxygen <=> Homogentisate + CO2 (R02521, EC 1.13.11.27). Catalysed by 4-hydroxyphenylpyruvate dioxygenase: hppD (NCF85_06450).
3. Homogentisate => 4-Maleylacetoacetate. Reaction R02519. No gene is listed for this step.
4. 4-Maleylacetoacetate <=> 4-Fumarylacetoacetate (R03181, EC 5.2.1.2). Catalysed by maleylacetoacetate isomerase: maiA (NCF85_09815).
5. 4-Fumarylacetoacetate => Acetoacetate + Fumarate. Acetoacetate + Fumarate <=> 4-Fumarylacetoacetate + H2O (R01364, EC 3.7.1.2). Catalysed by fumarylacetoacetate (FAA) hydrolase: NCF85_09820.

Further reactions:
  Succinate semialdehyde => Succinate. Succinate semialdehyde + NAD+ + H2O <=> Succinate + NADH + H+ (R00713, EC 1.2.1.16). Catalysed by succinate-semialdehyde dehydrogenase / glutarate-semialdehyde dehydrogenase: NCF85_09130, NCF85_16620.
  Succinate semialdehyde => Succinate. Succinate semialdehyde + NADP+ + H2O <=> Succinate + NADPH + H+ (R00714, EC 1.2.1.16, 1.2.1.79). Catalysed by succinate-semialdehyde dehydrogenase / glutarate-semialdehyde dehydrogenase: NCF85_09130, NCF85_16620.
  3,4-Dihydroxyphenylethyleneglycol <=> 3,4-Dihydroxymandelaldehyde. 3,4-Dihydroxyphenylethyleneglycol + NAD+ <=> 3,4-Dihydroxymandelaldehyde + NADH + H+ (R04880, EC 1.1.1.1). Catalysed by S-(hydroxymethyl)glutathione dehydrogenase / alcohol dehydrogenase: NCF85_00675, NCF85_11890; alcohol dehydrogenase, propanol-preferring: adhP (NCF85_16625).
